EMBL GEMs Geodermatophilus pulveris DSM 46839: Fatty Acid Degradation
Organism: Geodermatophilus pulveris DSM 46839
3 reactions and 6 genes.
The model file names no subsystems; reactions are grouped by the subsystem or pathway that their identifiers have in BiGG, VMH, KEGG or MetaCyc, so a group may be only a fragment of its pathway.

- Crotonoyl-CoA + H+ + NADH -> Butanoyl-CoA + NAD+ in the cytosol. Acyl-CoA dehydrogenase (butanoyl-CoA) (EC 1.3.99.2), encoded by WP_089303846.1 or WP_089305094.1 or WP_089305148.1.
- H+ + Trans-Hex-2-enoyl-CoA + NADH -> Hexanoyl-CoA (n-C6:0CoA) + NAD+ in the cytosol. Acyl-CoA dehydrogenase (hexanoyl-CoA) (EC 1.3.1.44), encoded by WP_089303846.1 or WP_089305148.1.
- ATP + CoA + Tetradecanoate (n-C14:0) -> AMP + Diphosphate + Tetradecanoyl-CoA (n-C14:0CoA) in the cytosol. Fatty acid  CoA ligase  tetradecanoate, encoded by WP_089305832.1 or WP_089306463.1 or WP_089307224.1.

Genes: WP_089303846.1, WP_089305094.1, WP_089305148.1, WP_089305832.1, WP_089306463.1, WP_089307224.1